Organism: Sisymbrium irio
Source: PlantRegMap
Method: promoter scan with the factor's binding motif, no further support

Genes with the motif in their promoter (407):
676695362, 676696340, 676696836, 676697052, 676697078, 676697088, 676697396, 676697414, 676697534, 676697606, 676698152, 676698674, 676698940, 676699042, 676699272, 676699344, 676699542, 676699628, 676700090, 676700180, 676700478, 676700948, 676700992, 676701234, 676701364,
676702076, 676702282, 676702364, 676702504, 676703028, 676703760, 676703840, 676704112, 676704162, 676704310, 676704586, 676704628, 676704856, 676704858, 676704880, 676704926, 676705026, 676705028, 676705104, 676705704, 676706048, 676706156, 676706446, 676706452, 676706592,
676706604, 676707158, 676707162, 676707404, 676707498, 676707924, 676708108, 676708564, 676708604, 676709246, 676709326, 676709452, 676709750, 676710318, 676710498, 676711234, 676711684, 676711742, 676711954, 676711998, 676712210, 676712422, 676712518, 676712524, 676712704,
676712858, 676713232, 676713390, 676713556, 676714000, 676714722, 676714738, 676715570, 676715648, 676715652, 676715954, 676716224, 676716626, 676716742, 676716818, 676717182, 676717518, 676717882, 676717912, 676717994, 676718280, 676718394, 676718528, 676718654, 676719112,
676719368, 676719414, 676719706, 676719718, 676720456, 676720480, 676720508, 676720784, 676720826, 676721594, 676721722, 676721828, 676721858, 676722384, 676722426, 676722588, 676722724, 676723604, 676723628, 676723650, 676723726, 676724086, 676724550, 676724610, 676724620,
676724804, 676725066, 676725744, 676725944, 676726392, 676726678, 676727190, 676727192, 676727198, 676727310, 676727432, 676727712, 676727806, 676728514, 676728650, 676728854, 676728894, 676729074, 676729364, 676729800, 676730178, 676730774, 676730786, 676730802, 676731028,
676731044, 676731556, 676731588, 676731852, 676731854, 676731862, 676731912, 676731986, 676732108, 676732140, 676732336, 676732450, 676732862, 676732896, 676732930, 676733424, 676733468, 676733598, 676733680, 676734470, 676734496, 676734570, 676735026, 676735232, 676736064,
676736202, 676736296, 676736340, 676736404, 676736680, 676736978, 676737158, 676737208, 676737288, 676737602, 676737836, 676737946, 676737950, 676738114, 676738260, 676738650, 676738706, 676738920, 676738972, 676739400, 676739656, 676740280, 676741084, 676741290, 676741358,
676741502, 676741512, 676741608, 676742036, 676742170, 676742194, 676742464, 676742824, 676742998, 676743010, 676743042, 676744216, 676744434, 676744984, 676745490, 676745546, 676745774, 676745888, 676746204, 676746334, 676746336, 676746796, 676746886, 676747524, 676747698,
676747740, 676748512, 676748522, 676748526, 676748540, 676749096, 676749226, 676749318, 676749408, 676749450, 676749574, 676749796, 676749970, 676749978, 676750254, 676750410, 676750430, 676750538, 676750558, 676750732, 676751188, 676751646, 676751694, 676751708, 676751866,
676751874, 676751886, 676751888, 676752012, 676752506, 676752508, 676752572, 676752758, 676753412, 676753890, 676753932, 676754250, 676754286, 676755396, 676755416, 676755418, 676756998, 676757192, 676757292, 676757682, 676758040, 676758370, 676759174, 676759202, 676759578,
676759630, 676760418, 676761016, 676761328, 676761350, 676761760, 676762184, 676762238, 676763504, 676763574, 676764042, 676764054, 676764440, 676764462, 676764748, 676764948, 676764972, 676765002, 676765140, 676765686, 676765930, 676766462, 676767016, 676767766, 676767792,
676767834, 676768092, 676768128, 676768470, 676768630, 676768808, 676768982, 676769156, 676769670, 676770582, 676770820, 676770892, 676770970, 676771114, 676771674, 676771684, 676771702, 676771866, 676772006, 676772008, 676772368, 676772398, 676772938, 676772968, 676773402,
676773482, 676774236, 676774442, 676774626, 676774910, 676774942, 676775058, 676775474, 676775844, 676776542, 676776948, 676777158, 676777262, 676777278, 676777298, 676777528, 676777586, 676777652, 676778268, 676778384, 676778668, 676779140, 676779524, 676779648, 676779772,
676780312, 676780518, 676780522, 676780526, 676781158, 676781220, 676781470, 676782950, 676783288, 676783328, 676783342, 676783368, 676783490, 676783676, 676783712, 676783894, 676784154, 676784326, 676785272, 676785314, 676785474, 676785578, 676785776, 676786188, 676786524,
676786860, 676787126, 676787286, 676787572, 676787604, 676787672, 676787764, 676787820, 676787898, 676788246, 676788398, 676789676, 676789706, 676790084, 676790230, 676790788, 676791390, 676791422, 676791892, 676791990, 676792216, 676792300, 676792382, 676792786, 676793092,
676793304, 676793396, 676793528, 676794332, 676794666, 676794754, 676794968

Regulon: 676714868 targets
